guanosine nucleotides degradation I

Organism: Mimulus guttatus
Source: MguttatusCyc enzyme list, placed on PMN pathways by enzyme name (computationally predicted pathway/genome database)

Identifier: PWY-6607
Pathway class: Guanosine Nucleotide Degradation
Part of: superpathway of guanosine nucleotides degradation (plants)
Evidence in the reference record: computational

Summary (from the reference record of this pathway):
General Background The distinction between nucleoside degradation and salvage is not always straight forward. A general rule is that degradation pathways start with the nucleotide forms and convert them to simpler forms, eventually leading to complete mineralization, while salvage pathways start with either the nucleoside or the free base form, and convert those to the nucleotide forms. Nucleotide recycling is achieved by a combination of both types - a nucleotide is partially degraded via a degradation pathway, but the products are shuttled into a salvage pathway rather then towrds complete mineralization. About This Pathway In most plants, purine nucleotides are completely degraded to CO2 and ammonia via the ureides S-allantoin and allantoate. This degradation proceeds via the intermediates xanthine and urate. The initial step of GMP degradation in this pathway is the conversion of GMP to guanosine, which is degraded to xanthine via xanthosine. A different route from guanosine to xanthine is described in pathway guanosine nucleotides degradation II. Studies in tea leaves and cultured Catharanthus roseus cells showed that guanosine deaminase activity was much higher than that of guanine deaminase, indicating that degradation of GMP via the pathway depicted here is likely to be the major route in this plant. However, the guanosine deaminase enzymatic activity has not been reported from other sources. Regardless of the exact steps leading to its formation, xanthine is converted to urate by xanthine dehydrogenase [PMID 14726515], and the latter is converted to S-allantoin as described in urate degradation to allantoin.

Reaction steps:
1. GMP + H2O => guanosine + phosphate (EC 3.1.3.5; RXN-7609)
   no enzyme is linked to this step in the database
2. H+ + H2O + guanosine => ammonium + xanthosine (EC 3.5.4.15; GUANOSINE-DEAMINASE-RXN)
   no enzyme is linked to this step in the database
3. xanthosine + H2O => D-ribofuranose + xanthine (EC 3.2.2.1; RXN0-363)
   no enzyme is linked to this step in the database
4. xanthine + NAD+ + H2O <=> urate + NADH + H+ (EC 1.17.1.4; RXN0-901)
   enzyme: xanthine:NAD+ oxidoreductase, encoded by Migut.D00593, Migut.D00590

Genes (2): Migut.D00593, Migut.D00590
